Organism: Aquincola tertiaricarbonis RN12, genome GCF_023573145.1 (Betaproteobacteria); 3 of 4 orthologous groups of one pathway present.

- FhaC, Two-partner (type Vb) secretion system  protein, HlyB/FhaC/ShlB/HecB family (COG2831): MW290_RS05520 (WP_250196261.1, 567 aa), MW290_RS09645 (WP_250194453.1, 560 aa), MW290_RS11450 (WP_250194784.1, 546 aa), MW290_RS17375 (WP_250198963.1, 550 aa), MW290_RS17695 (WP_250199019.1, 551 aa), MW290_RS25285 (WP_250197103.1, 574 aa), MW290_RS30825 (WP_250198144.1, 559 aa)
- TamB, Autotransporter translocation and assembly protein TamB (COG2911): MW290_RS05480 (WP_250196256.1, 1403 aa), MW290_RS09640 (WP_250194452.1, 3644 aa)
- Hia, Type Vc autotransporter adhesin, Ata/Hia family (COG5295): MW290_RS01005 (WP_250195500.1, 777 aa)
Not found in this genome: EstA (COG5571)

Pathway or system: Type V secretion system.
